One subsystem of AGORA2 Eubacterium sp 3 1 31, a genome-scale metabolic model of Eubacterium sp 3 1 31, version 2.01: 18 reactions and 5 genes.

- L-alanyl-L-aspartate + H2O <=> L-alanine + L-aspartate in the cytosol. Hydrolysis of L-alanyl-L-aspartate (EC 3.4.11.23), encoded by (HMPREF0984_RS14035 or HMPREF0984_RS10380) or HMPREF0984_RS08320 or HMPREF0984_RS02485 or HMPREF0984_RS01865 or HMPREF0984_RS01865. MetaNetX MNXR63966.
- L-alanyl-L-glutamine + H2O <=> L-alanine + L-glutamine in the cytosol. Hydrolysis of L-alanyl-L-glutamine (EC 3.4.11.23), encoded by (HMPREF0984_RS14035 or HMPREF0984_RS10380) or HMPREF0984_RS08320 or HMPREF0984_RS02485 or HMPREF0984_RS01865 or HMPREF0984_RS01865. MetaNetX MNXR63967.
- L-alanyl-L-glutamate + H2O <=> L-alanine + L-glutamate in the cytosol. Hydrolysis of L-alanyl-L-glutamate (EC 3.4.11.23), encoded by (HMPREF0984_RS10380 or HMPREF0984_RS14035) or HMPREF0984_RS08320 or HMPREF0984_RS02485 or HMPREF0984_RS01865 or HMPREF0984_RS01865. MetaNetX MNXR46338.
- L-alanylglycine + H2O <=> L-alanine + Glycine in the cytosol. Hydrolysis of L-alanylglycine (EC 3.4.11.23), encoded by (HMPREF0984_RS10380 or HMPREF0984_RS14035) or HMPREF0984_RS08320 or HMPREF0984_RS02485 or HMPREF0984_RS01865 or HMPREF0984_RS01865. MetaNetX MNXR63968.
- L-alanyl-L-histidine + H2O <=> L-alanine + L-histidine in the cytosol. Hydrolysis of L-alanyl-L-histidine (EC 3.4.11.23), encoded by (HMPREF0984_RS14035 or HMPREF0984_RS10380) or HMPREF0984_RS08320 or HMPREF0984_RS02485 or HMPREF0984_RS01865 or HMPREF0984_RS01865. MetaNetX MNXR63969.
- L-alanyl-L-leucine + H2O <=> L-alanine + L-leucine in the cytosol. Hydrolysis of L-alanyl-L-leucine (EC 3.4.11.23), encoded by (HMPREF0984_RS14035 or HMPREF0984_RS10380) or HMPREF0984_RS08320 or HMPREF0984_RS02485 or HMPREF0984_RS01865 or HMPREF0984_RS01865. MetaNetX MNXR14387.
- L-alanyl-L-threonine + H2O <=> L-alanine + L-threonine in the cytosol. Hydrolysis of L-alanyl-L-threonine (EC 3.4.11.23), encoded by (HMPREF0984_RS10380 or HMPREF0984_RS14035) or HMPREF0984_RS08320 or HMPREF0984_RS02485 or HMPREF0984_RS01865 or HMPREF0984_RS01865. MetaNetX MNXR80879.
- H2O + L-methionyl-L-alanine <=> L-alanine + L-methionine in the cytosol. Hydrolysis of L-methionyl-L-alanine (EC 3.4.11.23), encoded by (HMPREF0984_RS10380 or HMPREF0984_RS14035) or HMPREF0984_RS08320 or HMPREF0984_RS02485 or HMPREF0984_RS01865 or HMPREF0984_RS01865. MetaNetX MNXR80876.
- Glycyl-L-methionine + H2O <=> Glycine + L-methionine in the cytosol. Hydrolysis of Glycyl-L-methionine (EC 3.4.11.23), encoded by (HMPREF0984_RS14035 or HMPREF0984_RS10380) or HMPREF0984_RS08320 or HMPREF0984_RS02485 or HMPREF0984_RS01865 or HMPREF0984_RS01865. MetaNetX MNXR63965.
- Glycyl-L-asparagine + H2O <=> L-asparagine + Glycine in the cytosol. Hydrolysis of Glycyl-L-asparagine (EC 3.4.11.23), encoded by (HMPREF0984_RS14035 or HMPREF0984_RS10380) or HMPREF0984_RS08320 or HMPREF0984_RS02485 or HMPREF0984_RS01865 or HMPREF0984_RS01865. MetaNetX MNXR63971.
- Glycyl-L-aspartate + H2O <=> L-aspartate + Glycine in the cytosol. Hydrolysis of Glycyl-L-aspartate (EC 3.4.11.23), encoded by (HMPREF0984_RS10380 or HMPREF0984_RS14035) or HMPREF0984_RS08320 or HMPREF0984_RS02485 or HMPREF0984_RS01865 or HMPREF0984_RS01865. MetaNetX MNXR63975.
- Glycyl-L-glutamine + H2O <=> L-glutamine + Glycine in the cytosol. Hydrolysis of Glycyl-L-glutamine (EC 3.4.11.23), encoded by (HMPREF0984_RS10380 or HMPREF0984_RS14035) or HMPREF0984_RS08320 or HMPREF0984_RS02485 or HMPREF0984_RS01865 or HMPREF0984_RS01865. MetaNetX MNXR63972.
- Glycyl-L-glutamate + H2O <=> L-glutamate + Glycine in the cytosol. Hydrolysis of Glycyl-L-glutamate (EC 3.4.11.23), encoded by (HMPREF0984_RS10380 or HMPREF0984_RS14035) or HMPREF0984_RS08320 or HMPREF0984_RS02485 or HMPREF0984_RS01865 or HMPREF0984_RS01865. MetaNetX MNXR63973.
- Glycylleucine + H2O <=> Glycine + L-leucine in the cytosol. Hydrolysis of Glycylleucine (EC 3.4.11.2), encoded by (HMPREF0984_RS14035 or HMPREF0984_RS10380) or HMPREF0984_RS08320 or HMPREF0984_RS02485 or HMPREF0984_RS01865 or HMPREF0984_RS01865. MetaNetX MNXR100349.
- Glycylphenylalanine + H2O <=> Glycine + L-phenylalanine in the cytosol. Hydrolysis of Glycylphenylalanine (EC 3.4.11.2), encoded by (HMPREF0984_RS14035 or HMPREF0984_RS10380) or HMPREF0984_RS08320 or HMPREF0984_RS02485 or HMPREF0984_RS01865 or HMPREF0984_RS01865. MetaNetX MNXR100357.
- Glycylproline + H2O <=> Glycine + L-proline in the cytosol. Hydrolysis of Prolylglycine (EC 3.4.13.18), encoded by (HMPREF0984_RS14035 or HMPREF0984_RS10380) or HMPREF0984_RS08320 or HMPREF0984_RS02485 or HMPREF0984_RS01865 or HMPREF0984_RS01865. MetaNetX MNXR100360.
- Glycyl-L-tyrosine + H2O <=> Glycine + L-tyrosine in the cytosol. Hydrolysis of Glycyl-L-tyrosine (EC 3.4.11.23), encoded by (HMPREF0984_RS10380 or HMPREF0984_RS14035) or HMPREF0984_RS08320 or HMPREF0984_RS02485 or HMPREF0984_RS01865 or HMPREF0984_RS01865. MetaNetX MNXR29607.
- Gly-Cys + H2O => L-cysteine + Glycine in the cytosol. Gly-Cys aminopeptidase, encoded by (HMPREF0984_RS10380 or HMPREF0984_RS14035) or HMPREF0984_RS08320 or HMPREF0984_RS02485 or HMPREF0984_RS01865 or HMPREF0984_RS01865. MetaNetX MNXR29604.

Genes: HMPREF0984_RS14035, HMPREF0984_RS10380, HMPREF0984_RS08320, HMPREF0984_RS02485, HMPREF0984_RS01865

Subsystem: Peptide metabolism